Urate degradation in Hapsidospora chrysogenum ATCC 11550

Class: Purine metabolism. Proteins placed by automatic annotation (unreviewed entries).

Sub-pathway: (S)-allantoin from urate
Step 1 of 3: factor independent urate hydroxylase (EC 1.7.3.3). Genes: ACRE_052920 (A0A086T3J6)
  urate + O2 + H2O = 5-hydroxyisourate + H2O2 [RHEA:21368]
